Pathway: Taurine and hypotaurine metabolism - Lactiplantibacillus paraplantarum
KEGG pathway lpx00430
Organism: Lactiplantibacillus paraplantarum (Prokaryotes > Bacteria > Bacilli > Lactiplantibacillus)
Derived from the reference map by orthology, which does not show that the pathway is active here.
Class: Metabolism > Metabolism of other amino acids

## Phosphate acetyltransferase-acetate kinase pathway, acetyl-CoA => acetate (module M00579, complete in this genome)
(1) Acetyl-CoA <=> Acetyl phosphate. Acetyl-CoA + Orthophosphate <=> CoA + Acetyl phosphate (R00230, EC 2.3.1.8). Catalysed by phosphate acetyltransferase: ASU28_04670.
(2) Acetyl phosphate <=> Acetate. ATP + Acetate <=> ADP + Acetyl phosphate (R00315, EC 2.7.2.1). Catalysed by acetate kinase: ASU28_01730, ASU28_03700, ASU28_09735.

## Further reactions
L-Cysteate => Taurine. L-Cysteate <=> Taurine + CO2 (R01682, EC 4.1.1.15). Catalysed by glutamate decarboxylase: ASU28_13635.
3-Sulfino-L-alanine => Hypotaurine. 3-Sulfino-L-alanine <=> Hypotaurine + CO2 (R02466, EC 4.1.1.15). Catalysed by glutamate decarboxylase: ASU28_13635.

## Modules complete in this genome
Phosphate acetyltransferase-acetate kinase pathway, acetyl-CoA => acetate (M00579)
